Organism: Ktedonosporobacter rubrisoli. Proteins placed by automatic annotation (unreviewed entries).

Sub-pathway: D-ribose 5-phosphate from beta-D-ribopyranose
Step 2 of 2: ribokinase (EC 2.7.1.15). Genes: rbsK (EPA93_23115, A0A4P6JTE7), rbsK (EPA93_25265, A0A4P6K5E8)
  D-ribose + ATP = D-ribose 5-phosphate + ADP + H(+) [RHEA:13697]

Pathway: D-ribose degradation (carbohydrate metabolism) in Ktedonosporobacter rubrisoli.
